Biotin biosynthesis in Cellulosimicrobium funkei

Class: Cofactor biosynthesis. Proteins placed by automatic annotation (unreviewed entries).

Sub-pathway: biotin from 7,8-diaminononanoate
Step 2 of 2: biotin synthase (EC 2.8.1.6). Genes: bioB (SAMN05518682_2904, A0A1N6TT72)
  (4R,5S)-dethiobiotin + (sulfur carrier)-SH + 2 reduced [2Fe-2S]-[ferredoxin] + 2 S-adenosyl-L-methionine = (sulfur carrier)-H + biotin + 2 5'-deoxyadenosine + 2 L-methionine + 2 oxidized [2Fe-2S]-[ferredoxin] [RHEA:22060]
